D-tagatose 6-phosphate degradation in Desmospora activa DSM 45169

Class: Carbohydrate metabolism. Proteins placed by automatic annotation (unreviewed entries).

Sub-pathway: D-glyceraldehyde 3-phosphate and glycerone phosphate from D-tagatose 6-phosphate
Step 1 of 2: tagatose-6-phosphate kinase (EC 2.7.1.144). Genes: C8J48_0116 (A0A2T4Z6Q7), C8J48_2149 (A0A2T4ZCB1), deoK (C8J48_2438, A0A2T4ZD47)
  D-tagatofuranose 6-phosphate + ATP = D-tagatofuranose 1,6-bisphosphate + ADP + H(+) [RHEA:12420]

Not placed at a step:
Other members. Genes: C8J48_2151 (A0A2T4ZCA4)
